Organism: Brassica oleracea
Source: MapMan bin assignment (PLAZA 5.0)

Genes assigned to this bin (11):
BolC1t01268H, BolC2t09601H, BolC3t20425H, BolC5t30480H, BolC6t38407H, BolC6t39943H, BolC6t40276H, BolC7t45107H, BolC7t46617H, BolC8t49567H, BolC8t51824H

MapMan bin: Phytohormone action > brassinosteroid > perception and signal transduction > transcription factor (BES/BZR)
Identifier: 11.3.2.4
Parent bin: Phytohormone action > brassinosteroid > perception and signal transduction
